Proline degradation in Actinotignum schaalii CCUG 27420

Genome GCF_000724605.1 (Actinomycetota); 1 of 2 orthologous groups present.

- AdhE, Succinate-semialdehyde dehydrogenase (COG1012; EC 1.2.1.16): FB03_RS01105 (WP_026428776.1, 496 aa), FB03_RS03460 (WP_026428231.1, 459 aa), FB03_RS03870 (WP_026428286.1, 474 aa), FB03_RS04635 (WP_026428403.1, 463 aa), FB03_RS05035 (WP_026429035.1, 972 aa)
Not found in this genome: PutA (COG0506)
